Plant polysaccharide degradation in Enterococcus mundtii QU 25
Subsystem of AGORA2 Enterococcus mundtii QU 25, a genome-scale metabolic model of Enterococcus mundtii QU 25, version 2.01. It holds 5 reactions and 3 genes.

1. arabinotriose arabinosidase (ARABASE3e), EC 3.2.1.55
   Arabinotriose + 2 H2O => 3 L-arabinose  (extracellular space)
   Genes: EMQU_RS11670 or EMQU_RS11695

2. a-galactosidase (melibiose) (GALS3), EC 3.2.1.22
   H2O + Melibiose => D-Galactose + D-glucose  (cytosol)
   Genes: EMQU_RS07810

3. a-galactosidase (stachyose) (STYSGH), EC 3.2.1.22
   H2O + Stachyose <=> D-Galactose + Raffinose  (cytosol)
   Genes: EMQU_RS07810

4. Raffinose galactohydrolase (RAFGH), EC 3.2.1.22
   H2O + Raffinose => D-Galactose + Sucrose  (cytosol)
   Genes: EMQU_RS07810

5. sucrose hydrolyzing enzyme (SUCR), EC 3.2.1.26
   H2O + Sucrose => D-Fructose + D-glucose  (cytosol)

Genes: EMQU_RS11670, EMQU_RS11695, EMQU_RS07810